CRISPR-Cas system in Thermogladius calderae 1633

Genome GCF_000264495.1 (Crenarchaeota); 8 of 46 orthologous groups present.

- Cas3, CRISPR-Cas type I system-associated endonuclease/helicase Cas3 (COG1203): TCELL_RS05250 (WP_014737688.1, 610 aa)
- Cas2, CRISPR/Cas system-associated endoribonuclease Cas2 (COG1343): TCELL_RS05380 (WP_048163250.1, 94 aa)
- Cas4, CRISPR/Cas system-associated exonuclease Cas4, RecB family (COG1468): TCELL_RS03120 (WP_157864692.1, 222 aa), TCELL_RS05385 (WP_014737718.1, 169 aa)
- Cas5, CRISPR/Cas system-associated protein Cas5, RAMP superfamily (COG1688): TCELL_RS05260 (WP_014737690.1, 309 aa)
- Cas7, CRISPR-Cas system type I effector complex subunit Cas7,  RAMP superfamily (COG1857): TCELL_RS05265 (WP_014737691.1, 358 aa)
- Cas3, CRISPR/Cas system-associated endonuclease Cas3-HD (COG2254): TCELL_RS05245 (WP_157864713.1, 296 aa)
- Cas4, CRISPR/Cas system-associated exonuclease Cas4, RecB family (COG4343): TCELL_RS05370 (WP_014737716.1, 283 aa)
- Cas6a, CRISPR/Cas system endoribonuclease Cas6, RAMP superfamily (COG5551): TCELL_RS05365 (WP_014737713.1, 319 aa)
Not found in this genome: Csm5 (COG1332), Cmr4 (COG1336), Csm3 (COG1337), Cas10 (COG1353), Cmr1 (COG1367), Csm2 (COG1421), Csx1 (COG1517), Cas1 (COG1518), Csm4 (COG1567), Cas6 (COG1583), Cmr6 (COG1604), Cmr3 (COG1769), Cmr5 (COG3337), Csa3 (COG3415), Cas9 (COG3513), Cas7 (COG3649), Csm6 (COG4006), Cas10d (COG5930), Cas12a (COG5931), Cas3f (COG5932), Cas5f (COG5933), Cas6e (COG5934), Cas6f (COG5935), Cas7f (COG5936), Cas8a4 (COG5937), Cas8b1 (COG5938), Cas8b2 (COG5939), Cas8b3 (COG5940), Cas8c (COG5941), Cas8e (COG5942), Cas8f (COG5943), Cas8g1 (COG5944), Csb1gr7 (COG5945), Csb5gr5 (COG5946), Csc1gr5 (COG5947), Csc2gr7 (COG5948), Cse2gr11 (COG5949), Csx10gr5 (COG5950)
